Acetoin degradation in Sanguibacter gelidistatuariae

Class: Ketone degradation. Proteins placed by automatic annotation (unreviewed entries).

Other members. Genes: SAMN05216410_0101 (A0A1G6X9I9)
